A KEGG organism pathway
Organism: Xanthomonas citri subsp. citri 306 (Prokaryotes > Bacteria > other Gammaproteobacteria > Xanthomonas)
The steps and any description are KEGG's general ones. This genome's genes are matched to them by orthology.

[Reaction sequence 1]
Step 1: beta-D-Glucose 6-phosphate => D-Glucono-1,5-lactone 6-phosphate. beta-D-Glucose 6-phosphate + NADP+ <=> D-Glucono-1,5-lactone 6-phosphate + NADPH + H+ (R02736, EC 1.1.1.363, 1.1.1.49). Catalysed by glucose-6-phosphate 1-dehydrogenase: J151_02230, J151_04259. Alternatively: beta-D-Glucose 6-phosphate + NAD+ <=> D-Glucono-1,5-lactone 6-phosphate + NADH + H+ (R10907, EC 1.1.1.363). Catalysed by glucose-6-phosphate 1-dehydrogenase: J151_02230, J151_04259.
Step 2: D-Glucono-1,5-lactone 6-phosphate => 6-Phospho-D-gluconate. D-Glucono-1,5-lactone 6-phosphate + H2O <=> 6-Phospho-D-gluconate (R02035, EC 3.1.1.31). Catalysed by 6-phosphogluconolactonase: J151_02228.
Step 3: 6-Phospho-D-gluconate => D-Ribulose 5-phosphate. 6-Phospho-D-gluconate + NADP+ <=> D-Ribulose 5-phosphate + CO2 + NADPH + H+ (R01528, EC 1.1.1.44). Catalysed by 6-phosphogluconate dehydrogenase: J151_00801. Alternatively: 6-Phospho-D-gluconate + NAD+ <=> D-Ribulose 5-phosphate + CO2 + NADH + H+ (R10221, EC 1.1.1.343). Catalysed by 6-phosphogluconate dehydrogenase: J151_00801.
Step 4: D-Ribulose 5-phosphate <=> D-Xylulose 5-phosphate (R01529, EC 5.1.3.1). Catalysed by ribulose-phosphate 3-epimerase: J151_00596.
Step 5: From the product of step 3: D-Ribulose 5-phosphate <=> D-Ribose 5-phosphate. D-Ribose 5-phosphate <=> D-Ribulose 5-phosphate (R01056, EC 5.3.1.6). Catalysed by ribose 5-phosphate isomerase A: J151_03597; ribose 5-phosphate isomerase B: J151_00286.
Step 6: D-Ribose 5-phosphate + D-Xylulose 5-phosphate <=> Sedoheptulose 7-phosphate + D-Glyceraldehyde 3-phosphate. Sedoheptulose 7-phosphate + D-Glyceraldehyde 3-phosphate <=> D-Ribose 5-phosphate + D-Xylulose 5-phosphate (R01641, EC 2.2.1.1). Catalysed by transketolase: J151_03556.
Step 7: Sedoheptulose 7-phosphate + D-Glyceraldehyde 3-phosphate <=> D-Erythrose 4-phosphate + D-Fructose 6-phosphate (R08575, EC 2.2.1.2). Catalysed by transaldolase: J151_01029.
Step 8: D-Erythrose 4-phosphate + D-Xylulose 5-phosphate <=> D-Fructose 6-phosphate + D-Glyceraldehyde 3-phosphate. D-Fructose 6-phosphate + D-Glyceraldehyde 3-phosphate <=> D-Erythrose 4-phosphate + D-Xylulose 5-phosphate (R01067, EC 2.2.1.1). Catalysed by transketolase: J151_03556.
Step 9: D-Fructose 6-phosphate <=> alpha-D-Glucose 6-phosphate. alpha-D-Glucose 6-phosphate <=> D-Fructose 6-phosphate (R13199, EC 5.3.1.9). Catalysed by glucose-6-phosphate isomerase: J151_01945.
Step 10: alpha-D-Glucose 6-phosphate <=> beta-D-Glucose 6-phosphate (R02739, EC 5.3.1.9). Catalysed by glucose-6-phosphate isomerase: J151_01945.

[Reaction sequence 2]
Step 1: beta-D-Glucose 6-phosphate => D-Glucono-1,5-lactone 6-phosphate. Reaction R02736 (J151_02230, J151_04259), as in step 1 of reaction sequence 1.
Step 2: D-Glucono-1,5-lactone 6-phosphate => 6-Phospho-D-gluconate. Reaction R02035 (J151_02228), as in step 2 of reaction sequence 1.
Step 3: 6-Phospho-D-gluconate => 2-Dehydro-3-deoxy-6-phospho-D-gluconate. 6-Phospho-D-gluconate <=> 2-Dehydro-3-deoxy-6-phospho-D-gluconate + H2O (R02036, EC 4.2.1.12). Catalysed by phosphogluconate dehydratase: J151_02227.
Step 4: 2-Dehydro-3-deoxy-6-phospho-D-gluconate <=> D-Glyceraldehyde 3-phosphate + Pyruvate (R05605, EC 4.1.2.14). Catalysed by 2-dehydro-3-deoxyphosphogluconate aldolase / (4S)-4-hydroxy-2-oxoglutarate aldolase: J151_02226.

[Further reactions]
  D-Fructose 6-phosphate => D-Fructose 1,6-bisphosphate. ATP + D-Fructose 6-phosphate <=> ADP + D-Fructose 1,6-bisphosphate (R00756, EC 2.7.1.11). Catalysed by ATP-dependent phosphofructokinase / diphosphate-dependent phosphofructokinase: J151_03622.
  D-Fructose 1,6-bisphosphate <=> D-Glyceraldehyde 3-phosphate. D-Fructose 1,6-bisphosphate <=> Glycerone phosphate + D-Glyceraldehyde 3-phosphate (R01068, EC 4.1.2.13). Catalysed by fructose-bisphosphate aldolase, class I: J151_03528.
  D-Ribose 5-phosphate <=> 5-Phospho-alpha-D-ribose 1-diphosphate. ATP + D-Ribose 5-phosphate <=> AMP + 5-Phospho-alpha-D-ribose 1-diphosphate (R01049, EC 2.7.6.1). Catalysed by ribose-phosphate pyrophosphokinase: J151_01076.
  2-Dehydro-3-deoxy-D-gluconate => 2-Dehydro-3-deoxy-6-phospho-D-gluconate. ATP + 2-Dehydro-3-deoxy-D-gluconate <=> ADP + 2-Dehydro-3-deoxy-6-phospho-D-gluconate (R01541, EC 2.7.1.45). Catalysed by 2-dehydro-3-deoxygluconokinase: J151_00258.
  D-Fructose 6-phosphate <=> D-Fructose 1,6-bisphosphate. Diphosphate + D-Fructose 6-phosphate <=> Orthophosphate + D-Fructose 1,6-bisphosphate (R00764, EC 2.7.1.90). Catalysed by ATP-dependent phosphofructokinase / diphosphate-dependent phosphofructokinase: J151_03622.
  D-Fructose 1,6-bisphosphate => D-Fructose 6-phosphate. D-Fructose 1,6-bisphosphate + H2O <=> D-Fructose 6-phosphate + Orthophosphate (R00762, EC 3.1.3.11). Catalysed by fructose-1,6-bisphosphatase I: J151_00238.
  alpha-D-Glucose 6-phosphate <=> beta-D-Fructose 6-phosphate (R02740, EC 5.3.1.9). Catalysed by glucose-6-phosphate isomerase: J151_01945.
  D-Gluconic acid => 6-Phospho-D-gluconate. ATP + D-Gluconic acid <=> ADP + 6-Phospho-D-gluconate (R01737, EC 2.7.1.12). Catalysed by gluconokinase: J151_04380.
  D-Gluconic acid <=> 2-Keto-D-gluconic acid. D-Gluconic acid + NADP+ <=> 2-Keto-D-gluconic acid + NADPH + H+ (R01739, EC 1.1.1.215). Catalysed by glyoxylate/hydroxypyruvate/2-ketogluconate reductase: J151_02906.
  D-Glucono-1,5-lactone => D-Gluconic acid. D-Glucono-1,5-lactone + H2O <=> D-Gluconic acid (R01519, EC 3.1.1.17). Catalysed by gluconolactonase: J151_00670, J151_04429.
  D-Ribose <=> D-Ribose 5-phosphate. ATP + D-Ribose <=> ADP + D-Ribose 5-phosphate (R01051, EC 2.7.1.15). Catalysed by ribokinase: J151_00945, J151_03266.
  alpha-D-Ribose 1-phosphate <=> D-Ribose 5-phosphate (R01057, EC 5.4.2.2). Catalysed by phosphomannomutase / phosphoglucomutase: J151_03764, J151_04091.
  Deoxyribose <=> 2-Deoxy-D-ribose 5-phosphate. 2-Deoxy-D-ribose 5-phosphate + ADP <=> Deoxyribose + ATP (R02750, EC 2.7.1.15). Catalysed by ribokinase: J151_00945, J151_03266.
  D-Glucose => D-Glucono-1,5-lactone. D-Glucose + Ubiquinone <=> D-Glucono-1,5-lactone + Ubiquinol (R06620, EC 1.1.5.2). Catalysed by quinoprotein glucose dehydrogenase: J151_01786, J151_03397.

[Compounds on the reference map, across all species]
Pyruvate; D-Glucose; D-Fructose 6-phosphate; D-Ribose 5-phosphate; D-Glyceraldehyde 3-phosphate; 5-Phospho-alpha-D-ribose 1-diphosphate; D-Ribose; 3-Phospho-D-glycerate; D-Glucono-1,5-lactone; D-Ribulose 5-phosphate; 2-Dehydro-3-deoxy-D-gluconate; beta-D-Glucose; D-Xylulose 5-phosphate; D-Gluconic acid; D-Glycerate; D-Erythrose 4-phosphate; 6-Phospho-D-gluconate; D-Fructose 1,6-bisphosphate; D-Glyceraldehyde; alpha-D-Ribose 1-phosphate; 2-Phospho-D-glycerate; alpha-D-Glucose 6-phosphate; 2-Deoxy-D-ribose 1-phosphate; 2-Deoxy-D-ribose 5-phosphate; D-Ribose 1,5-bisphosphate; beta-D-Glucose 6-phosphate; D-Ribulose 1,5-bisphosphate; 6-Phospho-2-dehydro-D-gluconate; D-Glucono-1,5-lactone 6-phosphate; Deoxyribose; Sedoheptulose; 2-Amino-2-deoxy-D-gluconate; 2-Dehydro-3-deoxy-6-phospho-D-gluconate; Sedoheptulose 7-phosphate; D-arabino-Hex-3-ulose 6-phosphate; 2-Keto-D-gluconic acid; D-Glucosaminate-6-phosphate

Name of this pathway: Pentose phosphate pathway - Xanthomonas citri subsp. citri 306
KEGG pathway xct00030
Class: Metabolism > Carbohydrate metabolism

The pentose phosphate pathway is a process of glucose turnover that produces NADPH as reducing equivalents and pentoses as essential parts of nucleotides. There are two different phases in the pathway. One is irreversible oxidative phase in which glucose-6P is converted to ribulose-5P by oxidative decarboxylation, and NADPH is generated. The other is reversible non-oxidative phase in which phosphorylated sugars are interconverted to generate xylulose-5P, ribulose-5P, and ribose-5P. Phosphoribosyl pyrophosphate (PRPP) formed from ribose-5P is an activated compound used in the biosynthesis of histidine and purine/pyrimidine nucleotides. This pathway map also shows the Entner-Doudoroff pathway where 6-P-gluconate is dehydrated and then cleaved into pyruvate and glyceraldehyde-3P.

[Modules complete in this genome]
  Glucuronate degradation, glucuronate => pyruvate + glyceraldehyde-3P (M00061)
  Pentose phosphate pathway (Pentose phosphate cycle) (M00004)
  PRPP biosynthesis, ribose-5P => PRPP (M00005)
  Pentose phosphate pathway, oxidative phase, glucose-6P => ribulose-5P (M00006)
  Pentose phosphate pathway, non-oxidative phase, fructose-6P => ribose-5P (M00007)
  Entner-Doudoroff pathway, glucose-6P => glyceraldehyde-3P + pyruvate (M00008)

[Related pathways]
  Glycolysis / Gluconeogenesis; Pentose and glucuronate interconversions; Galactose metabolism; Purine metabolism; Pyrimidine metabolism; Histidine metabolism; Glyoxylate and dicarboxylate metabolism; Vitamin B6 metabolism
